# Chlorocyclohexane and chlorobenzene degradation - Acinetobacter equi
KEGG pathway aei00361
Organism: Acinetobacter equi (Prokaryotes > Bacteria > other Gammaproteobacteria > Acinetobacter)
Derived from the reference map by orthology, which does not show that the pathway is active here.
Class: Metabolism > Xenobiotics biodegradation and metabolism

[Reactions]
  2,4-Dichlorophenol => 3,5-Dichlorocatechol. 2,4-Dichlorophenol + Oxygen + NADPH + H+ <=> 3,5-Dichlorocatechol + NADP+ + H2O (R03997, EC 1.14.13.20). Catalysed by 2,4-dichlorophenol 6-monooxygenase: AOY20_13805.
  4-Chlorophenol => 4-Chlorocatechol. 4-Chlorophenol + Oxygen + NADPH + H+ <=> 4-Chlorocatechol + NADP+ + H2O (R05441, EC 1.14.13.20). Catalysed by 2,4-dichlorophenol 6-monooxygenase: AOY20_13805.
  4-Chlorocatechol => 3-Chloro-cis,cis-muconate. 4-Chlorocatechol + Oxygen <=> 3-Chloro-cis,cis-muconate (R04258, EC 1.13.11.1). Catalysed by catechol 1,2-dioxygenase: AOY20_11305.
  3-Chloro-cis,cis-muconate => Protoanemonin. 3-Chloro-cis,cis-muconate <=> Protoanemonin + Hydrochloric acid + CO2 (R05390, EC 5.5.1.1). Catalysed by muconate cycloisomerase: AOY20_11315.
  Tetrachlorocatechol => Tetrachloro-cis,cis-muconate. Tetrachlorocatechol + Oxygen <=> Tetrachloro-cis,cis-muconate (R09134, EC 1.13.11.1). Catalysed by catechol 1,2-dioxygenase: AOY20_11305.

[Compounds on the reference map, across all species]
CO2; Succinate; Catechol; Phenol; Glycolate; Hydroquinone; 2-Hydroxymuconate semialdehyde; Benzene; 4-Chlorophenol; 2-Maleylacetate; 4-Chlorocatechol; Pentachlorophenol; 2,4-Dichlorophenol; Benzene-1,2,4-triol; 3,5-Dichlorocatechol; Tetrachlorohydroquinone; 2-Chloro-cis,cis-muconate; 3-Chloro-cis,cis-muconate; 2,4-Dichlorophenoxyacetate; 2,4-Dichloro-cis,cis-muconate; cis-1,2-Dihydrobenzene-1,2-diol; cis-4-Carboxymethylenebut-2-en-4-olide; 2-Chloro-2,5-dihydro-5-oxofuran-2-acetate; cis-2-Chloro-4-carboxymethylenebut-2-en-1,4-olide; trans-2-Chloro-4-carboxymethylenebut-2-en-1,4-olide; 3-Chlorocatechol; 6-Chlorobenzene-1,2,4-triol; 2-Chloromaleylacetate; 1,2,4-Trichlorobenzene; gamma-Pentachlorocyclohexene; 1,3,4,6-Tetrachloro-1,4-cyclohexadiene; 2,4,5-Trichloro-2,5-cyclohexadiene-1-ol; 2,5-Dichloro-2,5-cyclohexadiene-1,4-diol; 2,5-Dichlorohydroquinone; Chlorohydroquinone; 2,5-Dichlorophenol; cis,cis-4-Hydroxymuconic semialdehyde; Chloroacetic acid; beta-1,2,3,4,5,6-Hexachlorocyclohexane; delta-3,4,5,6-Tetrachlorocyclohexene; Chlorobenzene; Lindane; 4-Chlorophenoxyacetate; 5-Chloro-2-hydroxymuconic semialdehyde; Protoanemonin; cis-Acetylacrylate; 1,4-Dichlorobenzene; 3,6-Dichloro-cis-1,2-dihydroxycyclohexa-3,5-diene; 3,6-Dichlorocatechol; 2,5-Dichloro-cis,cis-muconate; 2,6-Dichlorophenol; 2,6-Dichlorohydroquinone; 2,4,6-Trichlorophenol; 2,3,6-Trichlorohydroquinone; 2,4,5-Trichlorophenoxyacetic acid; 2,4,5-Trichlorophenol; 5-Chloro-1,2,4-trihydroxybenzene; 2-Hydroxy-1,4-benzoquinone; 5,6-Dichloro-1,3-cyclohexadiene; 3,4,6-Trichlorocatechol; 3,4,6-Trichloro-cis-1,2-dihydroxycyclohexa-3,5-diene; 2,3,5-Trichloro-cis,cis-muconate; 2,5-Dichloro-carboxymethylenebut-2-en-4-olide; 2,5-Dichloro-4-oxohex-2-enedioate; 2-Chloro-3-oxoadipate; 3-Chloro-cis-1,2-dihydroxycyclohexa-3,5-diene; trans-4-Carboxymethylenebut-2-en-4-olide; 2,4-Dichloroaniline; 4-Chloroaniline; beta-2,3,4,5,6-Pentachlorocyclohexanol; beta-2,3,5,6-Tetrachloro-1,4-cyclohexanediol; 3-Chloro-2-hydroxymuconic semialdehyde; 1,2,3,4-Tetrachlorobenzene; cis-Chlorobenzene dihydrodiol; Tetrachlorocatechol; Tetrachloro-cis,cis-muconate; 2,3,5-Trichlorodienelactone; 2,3,5-Trichloromaleylacetate; 2,4-Dichloro-3-oxoadipate; Chloranil; 2,6-Dichloro-p-benzoquinone; 2,5-Dichloro-p-benzoquinone; 5-Chloro-2-hydroxy-p-benzoquinone

[Related pathways]
  Citrate cycle (TCA cycle); Benzoate degradation; Glyoxylate and dicarboxylate metabolism
